# Nitrogen metabolism - Actinomyces marmotae
KEGG pathway amam00910
Organism: Actinomyces marmotae (Prokaryotes > Bacteria > Actinomycetota > Actinomyces)
Projected from a reference pathway through KEGG orthologs, so not all of it need apply to this organism.
Class: Metabolism > Energy metabolism

The biological process of the nitrogen cycle is a complex interplay among many microorganisms catalyzing different reactions, where nitrogen is found in various oxidation states ranging from +5 in nitrate to -3 in ammonia. The core nitrogen cycle involves four reduction pathways and two oxidation pathways. Nitrogen fixation is the process of reducing atmospheric molecular nitrogen to ammonia, a biologically useful reduced form incorporated into amino acids and other vital compounds. The ability of fixing atmospheric nitrogen by the nitrogenase enzyme complex is present in restricted prokaryotes (diazotrophs). The other reduction pathways are assimilatory nitrate reduction and dissimilatory nitrate reduction both for conversion to ammonia, and denitrification. Denitrification is a respiration in which nitrate or nitrite is reduced as a terminal electron acceptor under low oxygen or anoxic conditions, producing gaseous nitrogen compounds (N2, NO and N2O) to the atmosphere. The two oxidation pathways are nitrification and anaerobic ammonium oxidation (anammox). Nitrification is the oxidation of ammonia (NH3) with oxygen into nitrite followed by the oxidation of nitrite into nitrate. The first step is performed by ammonia-oxidizing microorganisms (e.g., Nitrosomonas and Nitrosococcus) and the second step by nitrite-oxidizing microorganisms (e.g., Nitrobacter). Anammox is a biochemical process of oxidizing ammonium (NH4+) into dinitrogen gas (N2) using nitrite as an electron acceptor. It occurs in the anammoxosome, a membrane bound compartment inside the cytoplasm, of anammox bacteria (e.g., Planctomycetes).

[Dissimilatory nitrate reduction, nitrate => ammonia (module M00530, complete in this genome)]
Step 1: Nitrate => Nitrite. Nitrite + Acceptor + H2O <=> Nitrate + Reduced acceptor (R00798, EC 1.7.99.-). Catalysed by nitrate reductase / nitrite oxidoreductase, alpha subunit: HPC72_02210; nitrate reductase / nitrite oxidoreductase, beta subunit: narH (HPC72_02205); nitrate reductase gamma subunit: narI (HPC72_02195). Alternatively: Nitrate + Hydroquinone <=> Nitrite + Quinone + H2O (R09497, EC 1.7.5.1). Catalysed by nitrate reductase / nitrite oxidoreductase, alpha subunit: HPC72_02210; nitrate reductase / nitrite oxidoreductase, beta subunit: narH; nitrate reductase gamma subunit: narI.
Step 2: Nitrite => Ammonia. Ammonia + 2 H2O + 6 Ferricytochrome c <=> Nitrite + 6 Ferrocytochrome c + 6 H+ (R05712, EC 1.7.2.2). Catalysed by nitrite reductase (cytochrome c-552): HPC72_06455; cytochrome c nitrite reductase small subunit: nrfH (HPC72_06460).

[Denitrification, nitrate => nitrogen (module M00529, partly present)]
Step 1: Nitrate <=> Nitrite. Reaction R00798 (HPC72_02210, narH, narI), as in step 1 of module M00530.
Step 2: Nitrite => Nitric oxide. Nitric oxide + H2O + Ferricytochrome c <=> Nitrite + Ferrocytochrome c + H+ (R00783, EC 1.7.2.1). Catalysed by nitrite reductase (NO-forming): HPC72_02270. Alternatively: Nitric oxide + H2O + Oxidized azurin <=> Nitrite + Reduced azurin + H+ (R00785, EC 1.7.2.1). Catalysed by nitrite reductase (NO-forming): HPC72_02270.
Step 3: Nitric oxide => Nitrous oxide. 2 Nitric oxide + 2 Ferrocytochrome c + 2 H+ <=> Nitrous oxide + 2 Ferricytochrome c + H2O (R00294, EC 1.7.2.5). Catalysed by nitric oxide reductase subunit B: HPC72_03925.
Step 4: Nitrous oxide => Nitrogen. Reaction R02804. No gene is listed for this step.

[Further reactions]
* Carbamoyl phosphate => Carbamate. ATP + Carbamate <=> ADP + Carbamoyl phosphate (R01395, EC 2.7.2.2). Catalysed by carbamate kinase: arcC (HPC72_09895), HPC72_00880.
* Ammonia => L-Glutamine. ATP + L-Glutamate + Ammonia <=> ADP + Orthophosphate + L-Glutamine (R00253, EC 6.3.1.2). Catalysed by glutamine synthetase: glnA (HPC72_05775), glnA (HPC72_05805).
* L-Glutamate <=> Ammonia. L-Glutamate + NAD+ + H2O <=> 2-Oxoglutarate + Ammonia + NADH + H+ (R00243, EC 1.4.1.3). Catalysed by glutamate dehydrogenase (NAD(P)+): HPC72_08320.
* L-Glutamate <=> Ammonia. L-Glutamate + NADP+ + H2O <=> 2-Oxoglutarate + Ammonia + NADPH + H+ (R00248, EC 1.4.1.3, 1.4.1.4). Catalysed by glutamate dehydrogenase (NAD(P)+): HPC72_08320; glutamate dehydrogenase (NADP+): gdhA (HPC72_01280).
* 2-Nitropropane => Nitrite. Ethylnitronate + Oxygen + Reduced FMN <=> Acetaldehyde + Nitrite + FMN + H2O (R00025, EC 1.13.12.16). Catalysed by nitronate monooxygenase: HPC72_07780.

[Other genes on the map]
* HPC72_02215: NarK/NasA family nitrate transporter [K02575]

[Compounds on the reference map, across all species]
Oxygen; CO2; Ammonia; L-Glutamate; Formate; L-Glutamine; Nitrite; Carbamoyl phosphate; Hydroxylamine; Nitrate; HCO3-; Formamide; Nitric oxide; Nitrogen; Nitrile; Nitrous oxide; Cyanate; Carbamate; Hydrazine; Nitroalkane

[Modules complete in this genome]
* Dissimilatory nitrate reduction, nitrate => ammonia (M00530)

[Related pathways]
* Arginine biosynthesis; Alanine, aspartate and glutamate metabolism; Cyanoamino acid metabolism; Glyoxylate and dicarboxylate metabolism; Methane metabolism; Other carbon fixation pathways
